Organism: Capsella grandiflora
Source: PlantRegMap
Method: promoter motif matches that lie in conserved elements or pass the FunTFBS conservation filter

Targets with a functional binding site (FunTFBS) (45):
Cagra.7662s0001, Cagra.0154s0037, Cagra.1671s0086, Cagra.2481s0020, Cagra.0430s0035, Cagra.6677s0006, Cagra.1226s0097, Cagra.1043s0019, Cagra.0084s0084, Cagra.0686s0001, Cagra.1225s0045, Cagra.3782s0014, Cagra.3356s0091, Cagra.6034s0002, Cagra.19171s0001, Cagra.0799s0079, Cagra.0301s0063, Cagra.6034s0001, Cagra.2314s0006, Cagra.0062s0020, Cagra.0578s0004, Cagra.7035s0002, Cagra.6400s0002, Cagra.4669s0005, Cagra.3262s0016,
Cagra.0248s0133, Cagra.8632s0019, Cagra.10221s0012, Cagra.0202s0009, Cagra.0301s0062, Cagra.3782s0015, Cagra.1597s0010, Cagra.5647s0008, Cagra.1671s0257, Cagra.3501s0080, Cagra.2961s0051, Cagra.3501s0081, Cagra.0202s0010, Cagra.12076s0007, Cagra.5017s0010, Cagra.0248s0132, Cagra.1671s0357, Cagra.4894s0024, Cagra.1912s0005, Cagra.4318s0003

Targets with a motif in a conserved element (141):
Cagra.0769s0019, Cagra.1695s0006, Cagra.12686s0003, Cagra.0701s0017, Cagra.0860s0022, Cagra.1961s0094, Cagra.2007s0013, Cagra.2238s0096, Cagra.5118s0042, Cagra.0444s0005, Cagra.2692s0018, Cagra.4395s0106, Cagra.0210s0009, Cagra.5018s0003, Cagra.1202s0014, Cagra.3467s0049, Cagra.2369s0003, Cagra.2007s0055, Cagra.6160s0005, Cagra.4031s0056, Cagra.0686s0007, Cagra.6652s0004, Cagra.1681s0061, Cagra.14571s0004, Cagra.0210s0008,
Cagra.0534s0028, Cagra.0026s0008, Cagra.3517s0050, Cagra.4396s0066, Cagra.2516s0016, Cagra.8287s0002, Cagra.1981s0033, Cagra.5650s0006, Cagra.0959s0008, Cagra.2654s0002, Cagra.0157s0014, Cagra.4118s0004, Cagra.1796s0005, Cagra.12562s0002, Cagra.0380s0042, Cagra.9536s0019, Cagra.0769s0020, Cagra.0007s0017, Cagra.3489s0002, Cagra.10726s0006, Cagra.2552s0003, Cagra.0568s0103, Cagra.0567s0026, Cagra.6263s0004, Cagra.0812s0011,
Cagra.3696s0009, Cagra.4395s0095, Cagra.0133s0054, Cagra.0342s0028, Cagra.0427s0008, Cagra.1131s0020, Cagra.5249s0003, Cagra.0612s0018, Cagra.0380s0043, Cagra.0993s0059, Cagra.0612s0107, Cagra.0534s0029, Cagra.1508s0157, Cagra.4849s0003, Cagra.0578s0063, Cagra.12686s0002, Cagra.5414s0013, Cagra.4415s0003, Cagra.3126s0022, Cagra.0562s0039, Cagra.0844s0031, Cagra.0001s0026, Cagra.7623s0006, Cagra.1085s0021, Cagra.0096s0022,
Cagra.0430s0027, Cagra.0959s0001, Cagra.0753s0028, Cagra.2848s0021, Cagra.0914s0015, Cagra.1671s0076, Cagra.0096s0007, Cagra.0993s0049, Cagra.4137s0031, Cagra.1226s0019, Cagra.18315s0009, Cagra.0483s0043, Cagra.4686s0009, Cagra.0084s0057, Cagra.2387s0002, Cagra.3696s0008, Cagra.2350s0082, Cagra.4845s0006, Cagra.8967s0002, Cagra.0568s0047, Cagra.0551s0010, Cagra.2238s0028, Cagra.1508s0065, Cagra.6160s0007, Cagra.1618s0014,
Cagra.1150s0017, Cagra.1365s0016, Cagra.1508s0089, Cagra.1150s0036, Cagra.0430s0026, Cagra.4354s0008, Cagra.7526s0020, Cagra.0664s0066, Cagra.6722s0001, Cagra.1671s0389, Cagra.2098s0028, Cagra.5249s0004, Cagra.9217s0012, Cagra.4306s0007, Cagra.9063s0002, Cagra.0993s0060, Cagra.0570s0021, Cagra.4118s0005, Cagra.0926s0095, Cagra.12978s0001, Cagra.1671s0369, Cagra.4395s0096, Cagra.0897s0062, Cagra.0876s0034, Cagra.6624s0037,
Cagra.2622s0028, Cagra.1636s0001, Cagra.2281s0034, Cagra.7053s0014, Cagra.1225s0038, Cagra.0483s0067, Cagra.2331s0001, Cagra.0612s0017, Cagra.1905s0011, Cagra.1360s0006, Cagra.0959s0007, Cagra.0698s0024, Cagra.0133s0124, Cagra.2675s0002, Cagra.4456s0018, Cagra.2381s0020

Regulon: Cagra.1912s0005 targets
